Pyrimidine metabolism in Nocardia nova SH22a
Subsystem of EMBL GEMs Nocardia nova SH22a, a genome-scale metabolic model of Nocardia nova SH22a. It holds 3 reactions and 2 genes.
The model file names no subsystems; reactions are grouped by the subsystem or pathway that their identifiers have in BiGG, VMH, KEGG or MetaCyc, so a group may be only a fragment of its pathway.

1. DCTP deaminase, EC 3.5.4.13
   CTP + H+ + H2O -> Ammonium + UTP  (cytosol)
   Genes: WP_025353337.1

2. ITP:cytidine 5'-phosphotransferase, EC 2.7.1.48
   Cytidine + ITP -> CMP + H+ + IDP  (cytosol)
   Genes: WP_025352751.1

3. Uridine kinase (ITP:Uridine), EC 2.7.1.48
   ITP + Uridine -> H+ + IDP + UMP  (cytosol)
   Genes: WP_025352751.1